alpha-Linolenic acid metabolism in unclassified Oscillospiraceae (metagenomic species pangenome msp_0747)
Subsystem of Gut microbiome atlas model msp_0747, a genome-scale metabolic model of unclassified Oscillospiraceae (metagenomic species pangenome msp_0747). It holds 3 reactions.
The model file names no subsystems; reactions are grouped by the subsystem or pathway that their identifiers have in BiGG, VMH, KEGG or MetaCyc, so a group may be only a fragment of its pathway.

reaction | equation | compartment | EC | gene rule | PMID
rxn07679 | H2O + trans-2-Enoyl-OPC8-CoA → 3-Hydroxy-OPC8-CoA | cytosol | 4.2.1.17, 4.2.1.74 | - | -
rxn07683 | H2O + trans-2-Enoyl-OPC6-CoA → 3-Hydroxy-OPC6-CoA | cytosol | 4.2.1.17, 4.2.1.74 | - | -
rxn07687 | H2O + trans-2-Enoyl-OPC4-CoA → 3-Hydroxy-OPC4-CoA | cytosol | 4.2.1.17, 4.2.1.74 | - | -